D-gluconate degradation in Suricata suricatta

Class: Carbohydrate acid metabolism. Proteins placed by automatic annotation (unreviewed entries).

Member: gluconokinase (EC 2.7.1.12). Genes: IDNK (A0A673UB75)
  D-gluconate + ATP = 6-phospho-D-gluconate + ADP + H(+) [RHEA:19433]
